Adenosylcobalamin biosynthesis in Paraburkholderia steynii

Class: Cofactor biosynthesis. Proteins placed by automatic annotation (unreviewed entries).

Sub-pathway: cob(II)yrinate a,c-diamide from precorrin-2 (aerobic route)
Step 1 of 10: precorrin-2 C(20)-methyltransferase (EC 2.1.1.130). Genes: SAMN04487926_12186 (A0A7Z7BD21)
  precorrin-2 + S-adenosyl-L-methionine = precorrin-3A + S-adenosyl-L-homocysteine + H(+) [RHEA:16841]

Sub-pathway: cob(II)yrinate a,c-diamide from sirohydrochlorin (anaerobic route)
Step 6 of 10: cobalt-precorrin-5B (C(1))-methyltransferase (EC 2.1.1.195). Genes: cbiD (SAMN04487926_12191, A0A7Z7BEI1)
  Co-precorrin-5B + S-adenosyl-L-methionine = Co-precorrin-6A + S-adenosyl-L-homocysteine [RHEA:26285]

Sub-pathway: adenosylcobalamin from cob(II)yrinate a,c-diamide
Step 2 of 7: corrinoid adenosyltransferase (EC 2.5.1.17). Genes: BZM27_24720 (A0A4R0X8S2), SAMN04487926_12118 (A0A7Z7FJM8)
  2 cob(II)alamin + reduced [electron-transfer flavoprotein] + 2 ATP = 2 adenosylcob(III)alamin + 2 triphosphate + oxidized [electron-transfer flavoprotein] + 3 H(+) [RHEA:28671]
  2 cob(II)yrinate a,c diamide + reduced [electron-transfer flavoprotein] + 2 ATP = 2 adenosylcob(III)yrinate a,c-diamide + 2 triphosphate + oxidized [electron-transfer flavoprotein] + 3 H(+) [RHEA:11528]
Step 5 of 7: adenosylcobinamide-phosphate guanylyltransferase (EC 2.7.7.62); adenosylcobinamide kinase (EC 2.7.1.156). Genes: SAMN04487926_111148 (A0A7Z7FHS7)
  adenosylcob(III)inamide phosphate + GTP + H(+) = adenosylcob(III)inamide-GDP + diphosphate [RHEA:22712]
  adenosylcob(III)inamide + GTP = adenosylcob(III)inamide phosphate + GDP + H(+) [RHEA:15765]
  adenosylcob(III)inamide + ATP = adenosylcob(III)inamide phosphate + ADP + H(+) [RHEA:15769]
Step 7 of 7: adenosylcobinamide-GDP ribazoletransferase (EC 2.7.8.26). Genes: cobS (BZM27_31685, A0A4V2NGQ0), cobS (SAMN04487926_111153, A0A7Z7B7X5)
  alpha-ribazole 5'-phosphate + adenosylcob(III)inamide-GDP = adenosylcob(III)alamin 5'-phosphate + GMP + H(+) [RHEA:23560]
  alpha-ribazole + adenosylcob(III)inamide-GDP = adenosylcob(III)alamin + GMP + H(+) [RHEA:16049]

Not placed at a step:
Member: threonine-phosphate decarboxylase (EC 4.1.1.81). Genes: SAMN04487926_111150 (A0A7Z7FJU9)
  O-phospho-L-threonine + H(+) = (R)-1-aminopropan-2-yl phosphate + CO2 [RHEA:11492]
Other members. Genes: BZM27_47600 (A0A4R0X0N3), cobD (SAMN04487926_101639, A0A7Z7B0P5), SAMN04487926_12185 (A0A7Z7BC16), SAMN04487926_12192 (A0A7Z7BC21), SAMN04487926_12190 (A0A7Z7BC22), SAMN04487926_12187 (A0A7Z7BC71), cobQ (SAMN04487926_111147, A0A7Z7FHV2), cobD (SAMN04487926_111149, A0A7Z7FJA0), SAMN04487926_12193 (A0A7Z7FJU1)
